Organism: Oryza sativa Kitaake
Source: MapMan bin assignment (PLAZA 5.0)

Genes assigned to this bin (1):
- OsKitaake09g118300

MapMan bin: Cytoskeleton organisation > microtubular network > microtubule Tubulin heterodimer formation > gamma-Tubulin Ring Complex (gamma-TuRC) > component GCP3
Identifier: 20.1.2.1.3
Parent bin: Cytoskeleton organisation > microtubular network > microtubule Tubulin heterodimer formation > gamma-Tubulin Ring Complex (gamma-TuRC)
